Gluconeogenesis in Actinokineospora iranica

Class: Carbohydrate biosynthesis. Proteins placed by automatic annotation (unreviewed entries).

Member: phosphoenolpyruvate carboxykinase (GTP) (EC 4.1.1.32). Genes: pckG (SAMN05216174_10523, A0A1G6Q0X0)
  oxaloacetate + GTP = phosphoenolpyruvate + GDP + CO2 [RHEA:10388]
Member: fructose-bisphosphatase (EC 3.1.3.11). Genes: SAMN05216174_106241 (A0A1G6RC71)
  beta-D-fructose 1,6-bisphosphate + H2O = beta-D-fructose 6-phosphate + phosphate [RHEA:11064]
Member: triose-phosphate isomerase (EC 5.3.1.1). Genes: tpiA (SAMN05216174_101310, A0A1G6JAC1)
  D-glyceraldehyde 3-phosphate = dihydroxyacetone phosphate [RHEA:18585]
